Organism: Bacteroides ovatus ATCC 8483
Category: Metabolite Pathway / Metabolic
Propagated by homology from SMP0246328

## Description
Benzoate, an environmental pollutant, is utilized by bacteria such as Aromatoleum aromaticum to yield energy and carbon. While the precise transport mechanisms remain under research, it is proposed that benzoate is transported across the cell membrane passively or actively via transport proteins such as permeases and porins. Benzoate is then converted to benzoyl-CoA by benzoate-CoA ligase. Benzoyl-CoA then undergoes further degradation, catalyzed by enzymes like benzoyl-CoA reductase, leading to the formation of intermediate cyclohexane compounds which are ultimately converted into central metabolites that can enter the citrate cycle for further energy generation

## Compounds and other labels in the diagram
3-Hydroxypimelyl-CoA; 3-Oxopimelyl-CoA; 6-Oxocyclohex-1-ene-1-carboxyl-CoA; Acetoacetyl-CoA; Acetyl-CoA; Adenosine diphosphate; Adenosine monophosphate; Adenosine triphosphate; Benzoyl-CoA; Carbon dioxide; Coenzyme A; Crotonoyl-CoA; diphosphate; FAD; Glutaryl-CoA; Hydrogen Ion; NAD; NADH; NADP; NADPH; Oxidized ferredoxin; Phosphate; Reduced ferredoxin; Water

Pathway: Benzoate degradation I (SMP0514741)